Organism: Aquilegia oxysepala
Source: MapMan bin assignment (PLAZA 5.0)

Genes assigned to this bin (2):
- Aqoxy3G03871
- Aqoxy6G00610

MapMan bin: Cytoskeleton organisation > microtubular network > Kinesin microtubule-based motor protein activities > motor protein (Kinesin-8)
Identifier: 20.1.3.7
Parent bin: Cytoskeleton organisation > microtubular network > Kinesin microtubule-based motor protein activities
